Glycine biosynthesis in Ligilactobacillus saerimneri 30a

Class: Amino-acid biosynthesis. Proteins placed by automatic annotation (unreviewed entries).

Sub-pathway: glycine from L-serine
Step 1 of 1: glycine hydroxymethyltransferase (EC 2.1.2.1). Genes: glyA (D271_03825, M5J7X1)
  (6R)-5,10-methylene-5,6,7,8-tetrahydrofolate + glycine + H2O = (6S)-5,6,7,8-tetrahydrofolate + L-serine [RHEA:15481]
